Organism: Dioscorea dumetorum
Source: MapMan bin assignment (PLAZA 5.0)

Genes assigned to this bin (1):
- DDU440G0051

MapMan bin: Vesicle trafficking > post-Golgi trafficking > vesicle tethering > Golgin-mediated tethering > golgin (GC2)
Identifier: 22.3.4.10.4
Parent bin: Vesicle trafficking > post-Golgi trafficking > vesicle tethering > Golgin-mediated tethering
